One subsystem of 16bestgem Pythium ultimum, a genome-scale metabolic model of Globisporangium ultimum: 3 reactions and 6 genes.

1. GTP 7,8-8,9-dihydrolase (pyrophosphate-forming)
   4 H2O + GTP -> 3 H+ + 2 phosphate + 2,5-diamino-6-(5-phospho-D-ribosylamino)pyrimidin-4(3H)-one + formate  (cytosol)
   Genes: (PYU1_T008630) or (PYU1_T011874) or (PYU1_T013122) or (PYU1_T011860) or (PYU1_T005557)

2. 2-Amino-4-hydroxy-6-(D-erythro-1,2,3-trihydroxypropyl)-7,8-
   D-erythro-7,8-dihydroneopterin -> glycolaldehyde + 6-(hydroxymethyl)-7,8-dihydropterin  (cytosol)
   Genes: PYU1_T011132

3. ATP:2-amino-4-hydroxy-6-hydroxymethyl-7,8-dihydropteridine
   6-(hydroxymethyl)-7,8-dihydropterin + ATP -> H+ + (7,8-dihydropterin-6-yl)methyl diphosphate + AMP  (cytosol)
   Genes: PYU1_T011132

Genes: PYU1_T008630, PYU1_T011874, PYU1_T013122, PYU1_T011860, PYU1_T005557, PYU1_T011132

Subsystem: 6-hydroxymethyl-dihydropterin diphosphate biosynthesis III (Chlamydia)